Pathway: Pyruvate metabolism - Candidatus Hydrogenisulfobacillus filiaventi
KEGG pathway hfv00620
Organism: Candidatus Hydrogenisulfobacillus filiaventi (Prokaryotes > Bacteria > Clostridia > Hydrogenisulfobacillus)
The steps and any description are KEGG's general ones. This genome's genes are matched to them by orthology.
Class: Metabolism > Carbohydrate metabolism

Pyruvate oxidation, pyruvate => acetyl-CoA (module M00307, complete in this genome):
(1) Pyruvate + Thiamin diphosphate => 2-(alpha-Hydroxyethyl)thiamine diphosphate. Pyruvate + Thiamin diphosphate <=> 2-(alpha-Hydroxyethyl)thiamine diphosphate + CO2 (R00014, EC 1.2.4.1). Catalysed by pyruvate dehydrogenase E1 component subunit alpha: pdhA (R50_2473); pyruvate dehydrogenase E1 component subunit beta: bkdAB (R50_2472).
(2) 2-(alpha-Hydroxyethyl)thiamine diphosphate + Enzyme N6-(lipoyl)lysine <=> [Dihydrolipoyllysine-residue acetyltransferase] S-acetyldihydrolipoyllysine + Thiamin diphosphate (R03270, EC 1.2.4.1). Catalysed by pyruvate dehydrogenase E1 component subunit alpha: pdhA; pyruvate dehydrogenase E1 component subunit beta: bkdAB.
(3) [Dihydrolipoyllysine-residue acetyltransferase] S-acetyldihydrolipoyllysine <=> Acetyl-CoA + Enzyme N6-(dihydrolipoyl)lysine. Acetyl-CoA + Enzyme N6-(dihydrolipoyl)lysine <=> CoA + [Dihydrolipoyllysine-residue acetyltransferase] S-acetyldihydrolipoyllysine (R02569, EC 2.3.1.12). Catalysed by pyruvate dehydrogenase E2 component (dihydrolipoyllysine-residue acetyltransferase): R50_2471.
  Alternative to steps 1-3: Pyruvate => Acetyl-CoA. Pyruvate + CoA + NAD+ <=> Acetyl-CoA + CO2 + NADH + H+ (R00209, EC 1.2.1.104). Catalysed by pyruvate dehydrogenase E1 component subunit alpha: pdhA; pyruvate dehydrogenase E1 component subunit beta: bkdAB; dihydrolipoyl dehydrogenase: R50_0569, lpdV (R50_2760); pyruvate dehydrogenase E2 component (dihydrolipoyllysine-residue acetyltransferase): R50_2471. Alternatively: 2 Reduced ferredoxin + Acetyl-CoA + CO2 + 2 H+ <=> 2 Oxidized ferredoxin + Pyruvate + CoA (R01196, EC 1.2.7.11). Catalysed by 2-oxoglutarate/2-oxoacid ferredoxin oxidoreductase subunit alpha: R50_0484; 2-oxoglutarate/2-oxoacid ferredoxin oxidoreductase subunit beta: R50_0483.
(4) Enzyme N6-(dihydrolipoyl)lysine <=> Enzyme N6-(lipoyl)lysine. Enzyme N6-(dihydrolipoyl)lysine + NAD+ <=> Enzyme N6-(lipoyl)lysine + NADH + H+ (R07618, EC 1.8.1.4). Catalysed by dihydrolipoyl dehydrogenase: R50_0569, lpdV.

Phosphate acetyltransferase-acetate kinase pathway, acetyl-CoA => acetate (module M00579, complete in this genome):
(1) Acetyl-CoA <=> Acetyl phosphate. Acetyl-CoA + Orthophosphate <=> CoA + Acetyl phosphate (R00230, EC 2.3.1.8). Catalysed by phosphate acetyltransferase: ptb (R50_2475).
(2) Acetyl phosphate <=> Acetate. ATP + Acetate <=> ADP + Acetyl phosphate (R00315, EC 2.7.2.1). Catalysed by acetate kinase: ackA (R50_2476).

CAM (Crassulacean acid metabolism), dark (module M00168, complete in this genome):
(1) Phosphoenolpyruvate + CO2 => Oxaloacetate. Orthophosphate + Oxaloacetate <=> H2O + Phosphoenolpyruvate + CO2 (R00345, EC 4.1.1.31). Catalysed by phosphoenolpyruvate carboxylase: R50_1538.
(2) Oxaloacetate <=> (S)-Malate. (S)-Malate + NAD+ <=> Oxaloacetate + NADH + H+ (R00342, EC 1.1.1.37). Catalysed by malate dehydrogenase: mdh (R50_0848).

Further reactions:
  Pyruvate <=> Phosphoenolpyruvate. ATP + Pyruvate + Orthophosphate <=> AMP + Phosphoenolpyruvate + Diphosphate (R00206, EC 2.7.9.1). Catalysed by pyruvate, orthophosphate dikinase: ppdK (R50_2116).
  Pyruvate <=> Phosphoenolpyruvate. ATP + Pyruvate + H2O <=> AMP + Phosphoenolpyruvate + Orthophosphate (R00199, EC 2.7.9.2). Catalysed by pyruvate, water dikinase: pps (R50_0058).
  Phosphoenolpyruvate => Pyruvate. ATP + Pyruvate <=> ADP + Phosphoenolpyruvate (R00200, EC 2.7.1.40). Catalysed by pyruvate kinase: pyk (R50_0996).
  Acetyl phosphate => Acetate. Acetyl phosphate + H2O <=> Acetate + Orthophosphate (R00317, EC 3.6.1.7). Catalysed by acylphosphatase: R50_1804.
  Acetate <=> Acetyl adenylate. ATP + Acetate <=> Diphosphate + Acetyl adenylate (R00316, EC 6.2.1.1). Catalysed by acetyl-CoA synthetase: acs (R50_0085), R50_2648.
  Acetyl adenylate <=> Acetyl-CoA. Acetyl adenylate + CoA <=> AMP + Acetyl-CoA (R00236, EC 6.2.1.1). Catalysed by acetyl-CoA synthetase: acs, R50_2648.
  Acetyl-CoA => (R)-2-Hydroxybutane-1,2,4-tricarboxylate. Acetyl-CoA + H2O + 2-Oxoglutarate <=> (R)-2-Hydroxybutane-1,2,4-tricarboxylate + CoA (R00271, EC 2.3.3.14). Catalysed by homocitrate synthase NifV: nifV (R50_0465).
  (S)-Malate <=> Pyruvate. (S)-Malate + NAD+ <=> Pyruvate + CO2 + NADH + H+ (R00214, EC 1.1.1.38). Catalysed by malate dehydrogenase (oxaloacetate-decarboxylating): maeB (R50_0849).
  Acetyl-CoA => Malonyl-CoA. ATP + Acetyl-CoA + HCO3- <=> ADP + Orthophosphate + Malonyl-CoA (R00742, EC 6.4.1.2). Catalysed by acetyl-CoA carboxylase, biotin carboxylase subunit: accC (R50_1141).
  Acetyl-CoA => alpha-Isopropylmalate. alpha-Isopropylmalate + CoA <=> Acetyl-CoA + 3-Methyl-2-oxobutanoic acid + H2O (R01213, EC 2.3.3.13). Catalysed by 2-isopropylmalate synthase: leuA (R50_0812), cimA (R50_2652).
  (R)-Lactate => Pyruvate. (R)-Lactate + 2 Ferricytochrome c <=> Pyruvate + 2 Ferrocytochrome c + 2 H+ (R00197, EC 1.1.2.4). Catalysed by D-lactate dehydrogenase (cytochrome): R50_0122.
  Phosphoenolpyruvate => Pyruvate. Nucleoside triphosphate + Pyruvate <=> NDP + Phosphoenolpyruvate (R02320, EC 2.7.1.40). Catalysed by pyruvate kinase: pyk.
  (S)-Malate <=> Fumarate. (S)-Malate <=> Fumarate + H2O (R01082, EC 4.2.1.2). Catalysed by fumarate hydratase, class II: fumC (R50_0666), R50_0667.
  Ethanol <=> Acetaldehyde. Ethanol + NAD+ <=> Acetaldehyde + NADH + H+ (R00754, EC 1.1.1.1). Catalysed by alcohol dehydrogenase, propanol-preferring: adhA (R50_0411).

Modules complete in this genome:
  Phosphate acetyltransferase-acetate kinase pathway, acetyl-CoA => acetate (M00579)
  CAM (Crassulacean acid metabolism), dark (M00168)
  Pyruvate oxidation, pyruvate => acetyl-CoA (M00307)
